EMBL GEMs Pseudomonas thermotolerans DSM 14292: Transport
Organism: Pseudomonas thermotolerans DSM 14292
53 reactions and 40 genes.
The model file names no subsystems; reactions are grouped by the subsystem or pathway that their identifiers have in BiGG, VMH, KEGG or MetaCyc, so a group may be only a fragment of its pathway.

1. 2 Phosphoglycolate transport inout via proton symport
   H+ [extracellular space] + 2-Phosphoglycolate [extracellular space] <=> 2-Phosphoglycolate [cytosol] + H+ [cytosol]

2. Beta Alanine transport in via proton symport
   Beta-Alanine [extracellular space] + H+ [extracellular space] => Beta-Alanine [cytosol] + H+ [cytosol]

3. Butanesulfonate transport via ABC system
   ATP [cytosol] + H2O [cytosol] + Butanesulfonate [extracellular space] => ADP [cytosol] + H+ [cytosol] + Phosphate [cytosol] + Butanesulfonate [cytosol]
   Genes: WP_017938773.1 and WP_017939883.1 and WP_017939884.1

4. Cadminum transport out via antiport
   Cadmium [cytosol] + H+ [extracellular space] + Potassium [extracellular space] => H+ [cytosol] + Potassium [cytosol] + Cadmium [extracellular space]

5. Citrate transport in via Mn complex
   Citrate [extracellular space] + H+ [extracellular space] + Mn2+ [extracellular space] => Citrate [cytosol] + H+ [cytosol] + Mn2+ [cytosol]

6. Citrate transport in via Ni complex
   Citrate [extracellular space] + H+ [extracellular space] + Nickel [extracellular space] => Citrate [cytosol] + H+ [cytosol] + Nickel [cytosol]

7. Cobalt (Co+2) transport via diffusion (extracellular to cytoplasm)
   Co2+ [cytosol] <=> Co2+ [extracellular space]
   Genes: WP_017938350.1

8. Cytosine transport in via proton symport
   Cytosine [extracellular space] + H+ [extracellular space] => Cytosine [cytosol] + H+ [cytosol]
   Genes: WP_017937675.1 or WP_081609378.1

9. D-alanine transport via proton symport
   D-Alanine [extracellular space] + H+ [extracellular space] <=> D-Alanine [cytosol] + H+ [cytosol]
   Genes: WP_017938811.1

10. Ethanesulfonate transport via ABC system
   ATP [cytosol] + H2O [cytosol] + Ethanesulfonate [extracellular space] => ADP [cytosol] + H+ [cytosol] + Phosphate [cytosol] + Ethanesulfonate [cytosol]
   Genes: WP_017938773.1 and WP_017939883.1 and WP_017939884.1

11. Iron (II) transport via ABC system
   ATP [cytosol] + H2O [cytosol] + Fe2+ [extracellular space] => ADP [cytosol] + Fe2+ [cytosol] + H+ [cytosol] + Phosphate [cytosol]
   Genes: WP_017937111.1

12. D-galacturonate transport via proton symport, reversible
   D-Galacturonate [extracellular space] + H+ [extracellular space] <=> D-Galacturonate [cytosol] + H+ [cytosol]
   Genes: WP_026146675.1

13. D-glucuronate transport via proton symport, reversible
   D-Glucuronate [extracellular space] + H+ [extracellular space] <=> D-Glucuronate [cytosol] + H+ [cytosol]
   Genes: WP_026146675.1

14. Glycine transport via ABC system
   ATP [cytosol] + H2O [cytosol] + Glycine [periplasm] => ADP [cytosol] + Glycine [cytosol] + H+ [cytosol] + Phosphate [cytosol]
   Genes: WP_017940054.1 and WP_017940056.1 and WP_017940057.1 and WP_026146688.1

15. Glycine betaine transport via ABC system
   ATP [cytosol] + H2O [cytosol] + Glycine betaine [extracellular space] => ADP [cytosol] + Glycine betaine [cytosol] + H+ [cytosol] + Phosphate [cytosol]
   Genes: WP_017937177.1 and WP_017940179.1 and WP_017940181.1

16. Glycine betaine transport via proton symport, reversible
   Glycine betaine [extracellular space] + H+ [extracellular space] <=> Glycine betaine [cytosol] + H+ [cytosol]

17. Hexadecanoate transport via proton symport
   H+ [extracellular space] + Hexadecanoate (n-C16:0) [extracellular space] => H+ [cytosol] + Hexadecanoate (n-C16:0) [cytosol]
   Genes: WP_017939598.1

18. Hexadecanoate transport via proton symport
   H+ [periplasm] + Hexadecanoate (n-C16:0) [periplasm] => H+ [cytosol] + Hexadecanoate (n-C16:0) [cytosol]
   Genes: WP_017937807.1 or WP_017939598.1

19. Hexanesulfonate transport via ABC system
   ATP [cytosol] + H2O [cytosol] + Hexanesulfonate [extracellular space] => ADP [cytosol] + H+ [cytosol] + Phosphate [cytosol] + Hexanesulfonate [cytosol]
   Genes: WP_017938773.1 and WP_017939883.1 and WP_017939884.1

20. L histidine reversible transport via proton symport
   H+ [extracellular space] + L-Histidine [extracellular space] <=> H+ [cytosol] + L-Histidine [cytosol]
   Genes: WP_017937714.1

21. L isoleucine reversible transport via proton symport
   H+ [extracellular space] + L-Isoleucine [extracellular space] <=> H+ [cytosol] + L-Isoleucine [cytosol]
   Genes: WP_026146604.1

22. Isethionate transport via ABC system
   ATP [cytosol] + H2O [cytosol] + Isethionate [extracellular space] => ADP [cytosol] + H+ [cytosol] + Phosphate [cytosol] + Isethionate [cytosol]
   Genes: WP_017938773.1 and WP_017939883.1 and WP_017939884.1

23. Cysteate transport via ABC system
   ATP [cytosol] + H2O [cytosol] + L-Cysteate [extracellular space] => ADP [cytosol] + H+ [cytosol] + Phosphate [cytosol] + L-Cysteate [cytosol]
   Genes: WP_017938773.1 and WP_017939883.1 and WP_017939884.1

24. L leucine reversible transport via proton symport
   H+ [extracellular space] + L-Leucine [extracellular space] <=> H+ [cytosol] + L-Leucine [cytosol]
   Genes: WP_026146604.1

25. L-leucine transport in via sodium symport
   L-Leucine [periplasm] + Sodium [periplasm] <=> L-Leucine [cytosol] + Sodium [cytosol]
   Genes: WP_026146604.1

26. L lysine transport out via proton antiport reversible
   L-Lysine [cytosol] + H+ [extracellular space] => H+ [cytosol] + L-Lysine [extracellular space]
   Genes: WP_017938011.1

27. Na+/malate symporter
   L-Malate [extracellular space] + Sodium [extracellular space] => L-Malate [periplasm] + Sodium [periplasm]

28. L-methionine transport via ABC system
   ATP [cytosol] + H2O [cytosol] + L-Methionine [extracellular space] => ADP [cytosol] + H+ [cytosol] + L-Methionine [cytosol] + Phosphate [cytosol]
   Genes: WP_017938931.1 and WP_017938932.1 and WP_017938933.1

29. Magnesium transport in/out via permease (no H+)
   Magnesium [extracellular space] => Magnesium [cytosol]
   Genes: WP_017937739.1 or WP_017938350.1

30. Methanesulfonate transport via ABC system
   ATP [cytosol] + H2O [cytosol] + Methanesulfonate [extracellular space] => ADP [cytosol] + H+ [cytosol] + Methanesulfonate [cytosol] + Phosphate [cytosol]
   Genes: WP_017938773.1 and WP_017939883.1 and WP_017939884.1

31. Sodium proton antiporter (H:NA is 2)
   Sodium [cytosol] + 2 H+ [extracellular space] => 2 H+ [cytosol] + Sodium [extracellular space]
   Genes: WP_017938314.1

32. Nitrate transport in via proton symport
   H+ [extracellular space] + Nitrate [extracellular space] => H+ [cytosol] + Nitrate [cytosol]
   Genes: WP_017938343.1

33. O-antigen unit (O5) translocase
   H+ [periplasm] + Undecaprenyl diphosphate galactose-rhamnose-mannose-abequose-acetyl [cytosol] => H+ [cytosol] + Undecaprenyl diphosphate galactose-rhamnose-mannose-abequose-acetyl [periplasm]

34. O-antigen unit (O5) translocase
   Undecaprenyl diphosphate galactose-rhamnose-mannose-abequose-acetyl [periplasm] => Undecaprenyl diphosphate galactose-rhamnose-mannose-abequose-acetyl [extracellular space]

35. Octadecanoate transport via proton symport
   H+ [extracellular space] + Octadecanoate (n-C18:0) [extracellular space] => H+ [cytosol] + Octadecanoate (n-C18:0) [cytosol]
   Genes: WP_017939598.1

36. Octadecanoate transport via proton symport
   H+ [periplasm] + Octadecanoate (n-C18:0) [periplasm] => H+ [cytosol] + Octadecanoate (n-C18:0) [cytosol]
   Genes: WP_017939931.1

37. Octadecenoate transport via proton symport
   H+ [periplasm] + Octadecenoate (n-C18:1) [periplasm] => H+ [cytosol] + Octadecenoate (n-C18:1) [cytosol]
   Genes: WP_017939931.1

38. L phenylalanine reversible transport via proton symport
   H+ [extracellular space] + L-Phenylalanine [extracellular space] <=> H+ [cytosol] + L-Phenylalanine [cytosol]
   Genes: WP_017937714.1

39. Phosphate transport in/out via three Na+ symporter
   3 Sodium [extracellular space] + Phosphate [extracellular space] => 3 Sodium [cytosol] + Phosphate [cytosol]
   Genes: WP_017938916.1

40. L-proline transport via ABC system
   ATP [cytosol] + H2O [cytosol] + L-Proline [extracellular space] => ADP [cytosol] + H+ [cytosol] + Phosphate [cytosol] + L-Proline [cytosol]
   Genes: WP_017937177.1 and WP_017940179.1 and WP_017940181.1

41. Ferredoxin:NAD oxidoreductase ( 2 protons traslocation)
   3 H+ [cytosol] + Nicotinamide adenine dinucleotide [cytosol] + Ferredoxin (reduced form 4:2) [cytosol] => Nicotinamide adenine dinucleotide - reduced [cytosol] + 2 H+ [extracellular space] + Ferredoxin (oxidized form 4:2) [cytosol]
   Genes: WP_017937837.1 and WP_017937838.1 and WP_017937839.1 and WP_017937840.1 and WP_017937841.1 and WP_017937842.1

42. Sulfate transport in via proton symport
   H+ [extracellular space] + Sulfate [extracellular space] => H+ [cytosol] + Sulfate [cytosol]
   Genes: WP_017939485.1

43. Sulfur diffusion
   Sulfur [extracellular space] <=> Sulfur [cytosol]
   Genes: none (spontaneous)

44. Sulfoacetate transport via ABC system
   ATP [cytosol] + H2O [cytosol] + Sulfoacetate [extracellular space] => ADP [cytosol] + H+ [cytosol] + Phosphate [cytosol] + Sulfoacetate [cytosol]
   Genes: WP_017938773.1 and WP_017939883.1 and WP_017939884.1

45. Taurine transport via ABC system, EC 3.6.3.36
   ATP [cytosol] + H2O [cytosol] + Taurine [extracellular space] => ADP [cytosol] + H+ [cytosol] + Phosphate [cytosol] + Taurine [cytosol]
   Genes: WP_017938773.1 and WP_017939883.1 and WP_017939884.1

46. L tryptophan reversible transport via proton symport
   H+ [extracellular space] + L-Tryptophan [extracellular space] <=> H+ [cytosol] + L-Tryptophan [cytosol]
   Genes: WP_017937714.1

47. Tetradecanoate transport via proton symport
   H+ [extracellular space] + Tetradecanoate (n-C14:0) [extracellular space] => H+ [cytosol] + Tetradecanoate (n-C14:0) [cytosol]
   Genes: WP_017939598.1

48. L tyrosine reversible transport via proton symport
   H+ [extracellular space] + L-Tyrosine [extracellular space] <=> H+ [cytosol] + L-Tyrosine [cytosol]
   Genes: WP_017937714.1

49. Uracil transport in via proton symport
   H+ [extracellular space] + Uracil [extracellular space] => H+ [cytosol] + Uracil [cytosol]
   Genes: WP_017936913.1

50. L valine reversible transport via proton symport
   H+ [extracellular space] + L-Valine [extracellular space] <=> H+ [cytosol] + L-Valine [cytosol]
   Genes: WP_026146604.1

51. Xanthine transport in via proton symport
   H+ [extracellular space] + Xanthine [extracellular space] => H+ [cytosol] + Xanthine [cytosol]
   Genes: WP_017938508.1 or WP_040640608.1

52. Copper transport via ABC system, EC 3.6.3.4
   ATP [cytosol] + H2O [cytosol] + Cu2+ [extracellular space] => ADP [cytosol] + Cu2+ [cytosol] + H+ [cytosol] + Phosphate [cytosol]

53. Copper export via ATPase, EC 3.6.3.4
   ATP [cytosol] + Cu2+ [cytosol] + H2O [cytosol] => ADP [cytosol] + H+ [cytosol] + Phosphate [cytosol] + Cu2+ [extracellular space]
   Genes: WP_017940131.1